Organism: Solanum tuberosum
Source: MapMan bin assignment (PLAZA 5.0)

Genes assigned to this bin (2):
- LOC102599895 (ubiquitin carboxyl-terminal hydrolase isozyme L5)
- PGSC0003DMG400010378

MapMan bin: Protein homeostasis > ubiquitin-proteasome system > ubiquitin-fold protein deconjugation > RUB deconjugation > deneddylase activities > hydrolase (UCH1/2)
Identifier: 19.2.3.3.2.1
Parent bin: Protein homeostasis > ubiquitin-proteasome system > ubiquitin-fold protein deconjugation > RUB deconjugation > deneddylase activities
